A KEGG organism pathway
Organism: Halococcus dombrowskii (Prokaryotes > Archaea > Methanobacteriota > Halococcus)
Derived from the reference map by orthology, which does not show that the pathway is active here.

Reactions
* UDP-glucose => UDP-glucuronate. UDP-glucose + H2O + 2 NAD+ <=> UDP-glucuronate + 2 NADH + 2 H+ (R00286, EC 1.1.1.22). Catalysed by UDPglucose 6-dehydrogenase: MUK72_01510.
* D-Glucuronolactone <=> D-Glucarate. D-Glucuronolactone + NAD+ + 2 H2O <=> D-Glucarate + NADH + H+ (R02957, EC 1.2.1.3). Catalysed by aldehyde dehydrogenase (NAD+): MUK72_08750, MUK72_10350, MUK72_11595.
* 2,5-Dioxopentanoate <=> 2-Oxoglutarate. 2,5-Dioxopentanoate + NADP+ + H2O <=> 2-Oxoglutarate + NADPH + H+ (R00264, EC 1.2.1.26, 1.2.1.3). Catalysed by aldehyde dehydrogenase (NAD+): MUK72_08750, MUK72_10350, MUK72_11595; 2,5-dioxopentanoate dehydrogenase: MUK72_12455, MUK72_14820.
* 2-Dehydro-3-deoxy-D-xylonate <=> 2,5-Dioxopentanoate. 2-Dehydro-3-deoxy-D-xylonate <=> 2,5-Dioxopentanoate + H2O (R09186, EC 4.2.1.141). Catalysed by 2-dehydro-3-deoxy-D-arabinonate dehydratase: MUK72_12460.
* L-Arabinose <=> L-Arabinono-1,4-lactone. L-Arabinose + NAD+ <=> L-Arabinono-1,4-lactone + NADH + H+ (R01757, EC 1.1.1.376). Catalysed by L-arabinose 1-dehydrogenase [NAD(P)+]: MUK72_03155.
* L-Arabinose <=> L-Arabinono-1,4-lactone. L-Arabinose + NADP+ <=> L-Arabinono-1,4-lactone + NADPH + H+ (R10787, EC 1.1.1.376). Catalysed by L-arabinose 1-dehydrogenase [NAD(P)+]: MUK72_03155.

This pathway is Ascorbate and aldarate metabolism - Halococcus dombrowskii.
KEGG pathway hdo00053
Class: Metabolism > Carbohydrate metabolism
